Sphingolipid metabolism - Clostridium innocuum
KEGG pathway ciu00600
Organism: Clostridium innocuum (Prokaryotes > Bacteria > Clostridia > Clostridium)
Projected from a reference pathway through KEGG orthologs, so not all of it need apply to this organism.
Class: Metabolism > Lipid metabolism

Reactions:
Digalactosylceramide => Galactosylceramide. Digalactosylceramide + H2O <=> Galactosylceramide + D-Galactose (R04019, EC 3.2.1.22). Catalysed by alpha-galactosidase: melA (G4D55_14605).
Sulfatide => Galactosylceramide. Sulfatide + H2O <=> Galactosylceramide + Sulfate (R04856, EC 3.1.6.1). Catalysed by arylsulfatase: G4D55_14905.
alpha-D-Galactosyl-(1->4)-beta-D-galactosyl-(1->4)-beta-D-glucosyl-(1<->1)-ceramide => Lactosylceramide. alpha-D-Galactosyl-(1->4)-beta-D-galactosyl-(1->4)-beta-D-glucosyl-(1<->1)-ceramide + H2O <=> D-Galactose + Lactosylceramide (R03618, EC 3.2.1.22). Catalysed by alpha-galactosidase: melA.
